1944633.3 (emmamglass/ProbioticsAndWomensHealth): Valine, leucine and isoleucine degradation
Organism: Ornithinibacillus massiliensis
16 reactions and 25 genes.
The model file names no subsystems; reactions are grouped by the subsystem or pathway that their identifiers have in BiGG, VMH, KEGG or MetaCyc, so a group may be only a fragment of its pathway.
Identifiers like dex:HWD60_13890 are KEGG genes, often of other species, which seem to stand in for this genome's matching genes.

- Methacrylyl-CoA + H2O <-> (S)-3-Hydroxyisobutyryl-CoA in the cytosol. (S)-3-Hydroxyisobutyryl-CoA hydro-lyase (EC 4.2.1.17), encoded by dex:HWD60_13890 or vil:CFK37_07180.
- Dimethylacryloyl-CoA + H2O <-> 3-Hydroxyisovaleryl-CoA in the cytosol. Enoyl-Coa Hydratase, 3-Hydroxyisovaleryl-Coa Forming (EC 4.2.1.17), encoded by dex:HWD60_13890 or vil:CFK37_07180.
- 2-methyl-3-hydroxy-butyryl-CoA <-> Tiglyl-CoA + H2O in the cytosol. Unsaturated Acyl-Coa Hydratase (EC 4.2.1.17), encoded by dex:HWD60_13890 or vil:CFK37_07180.
- (2R)-3-hydroxy-2-methylpropanoate + NAD <-> (2S)-2-methyl-3-oxopropanoate + NADH + H+ in the cytosol. 3-Hydroxy-2-methylpropanoate:NAD+ oxidoreductase (EC 1.1.1.31, 1.1.1.35), encoded by pnp:IJ22_04600 or ocn:CUC15_02945 or rhj:HZY79_16025.
- 3-Oxo-2-methylpropanoate + H2O + NAD <-> Methylmalonate + NADH + 2 H+ in the cytosol. (S)-Methylmalonate semialdehyde:NAD+ oxidoreductase (EC 1.2.1.3), encoded by bha:BH0203 or sld:T261_0279 or bha:BH2010 or vig:BKP57_00545.
- 2-Methylacetoacetyl-CoA + CoA <-> Acetyl-CoA + Propionyl-CoA in the cytosol. Acetyl-Coa C-Acyltransferase (EC 2.3.1.16, 2.3.1.9), encoded by play:DNR44_001095 or oih:OB2394.
- ATP + Propionyl-CoA + H2CO3 -> D-methylmalonyl-CoA + ADP + Phosphate + H+ in the cytosol. Propionyl-Coa Carboxylase (EC 6.4.1.3), encoded by vne:CFK40_10050 or jme:EEW87_003765.
- L-methylmalonyl-CoA <-> Succinyl-CoA in the cytosol. (R)-Methylmalonyl-Coa Coa-Carbonylmutase (EC 5.4.99.2), encoded by asoc:CB4_03313 or lis:LIL_20263 or vim:GWK91_06810 or pfla:Pflav_041560.
- HMG-CoA <-> 3-Methylglutaconyl-CoA + H2O in the cytosol. Methylglutaconyl-Coa Hydratase (EC 4.2.1.18), encoded by vhl:BME96_10150.
- L-Valine + H2O + NAD <-> NADH + NH3 + H+ + 3-Methyl-2-oxobutanoate in the cytosol. L-Valine:NAD+ oxidoreductase(deaminating) (EC 1.4.1.-, 1.4.1.23, 1.4.1.9), encoded by vhl:BME96_09295 or ase:ACPL_4325.
- TPP + H+ + 3-Methyl-2-oxobutanoate <-> CO2 + 2-Methyl-1-hydroxypropyl-TPP in the cytosol. 3-methyl-2-oxobutanoate dehydrogenase (EC 1.2.4.4), encoded by vhl:BME96_09310 or stq:Spith_2022 or sta:STHERM_c19760 or vig:BKP57_00590.
- 2-Methyl-1-hydroxypropyl-TPP + Lipoamide <-> TPP + S-(2-Methylpropionyl)-dihydrolipoamide in the cytosol. 3-methyl-2-oxobutanoate dehydrogenase, 2-Methyl-1-hydroxypropyl-ThPP transforming (EC 1.2.4.4), encoded by vhl:BME96_09310 or stq:Spith_2022 or sta:STHERM_c19760 or vig:BKP57_00590.
- 4MOP + TPP + H+ <-> 3-Methyl-1-hydroxybutyl-TPP + CO2 in the cytosol. 3-methyl-2-oxobutanoate dehydrogenase, 4-Methyl-2-oxopentanoate transforming (EC 1.2.4.4), encoded by vhl:BME96_09310 or stq:Spith_2022 or sta:STHERM_c19760 or vig:BKP57_00590.
- 3MOP + TPP + H+ <-> 2-Methyl-1-hydroxybutyl-TPP + CO2 in the cytosol. 3-methyl-2-oxobutanoate dehydrogenase, 3-Methyl-2-oxopentanoate transforming (EC 1.2.4.4), encoded by vhl:BME96_09310 or stq:Spith_2022 or sta:STHERM_c19760 or vig:BKP57_00590.
- S-(2-Methylpropionyl)-dihydrolipoamide + CoA <-> Isobutyryl-CoA + Dihydrolipoamide in the cytosol. Dihydrolipoyllysine-Residue (2-Methylpropanoyl)Transferase, Isobutyryl-Coa Forming (EC 2.3.1.168), encoded by vne:CFK40_10025.
- L-Leucine + H2O + NAD <-> 4MOP + NADH + NH3 + H+ in the cytosol. L-leucine:NAD+ oxidoreductase(deaminating) (EC 1.4.1.9), encoded by vhl:BME96_09295 or ase:ACPL_4325.